Organism: Panicum hallii
Source: MapMan bin assignment (PLAZA 5.0)

Genes assigned to this bin (2):
- Pahal.6G076500
- Pahal.6G026400

MapMan bin: Chromatin organisation > post-translational histone modification > histone lysine methylation > class-I histone methyltransferase activities > PRC2 histone methylation complex > VRN/FIS/EMF core subcomplexes > component FIE
Identifier: 12.3.3.2.1.1.2
Parent bin: Chromatin organisation > post-translational histone modification > histone lysine methylation > class-I histone methyltransferase activities > PRC2 histone methylation complex > VRN/FIS/EMF core subcomplexes
